Pathway: Taurine and hypotaurine metabolism - Amycolatopsis nalaikhensis
KEGG pathway anw00430
Organism: Amycolatopsis nalaikhensis (Prokaryotes > Bacteria > Actinomycetota > Amycolatopsis)
Genes are placed on KEGG's reference pathway by orthology. The organism may not use every step.
Only part of this genome's gene assignments is listed here.
Class: Metabolism > Metabolism of other amino acids

## Reactions
  L-Cysteate => Taurine. L-Cysteate <=> Taurine + CO2 (R01682, EC 4.1.1.15). Catalysed by glutamate decarboxylase: QP939_16455.
  L-Alanine <=> Pyruvate. L-Alanine + NAD+ + H2O <=> Pyruvate + Ammonia + NADH + H+ (R00396, EC 1.4.1.1). Catalysed by alanine dehydrogenase: ald (QP939_22875).
  3-Sulfino-L-alanine => Hypotaurine. 3-Sulfino-L-alanine <=> Hypotaurine + CO2 (R02466, EC 4.1.1.15). Catalysed by glutamate decarboxylase: QP939_16455.
